Alternate Carbon Metabolism in Tsukamurella pulmonis DSM 44142
Subsystem of EMBL GEMs Tsukamurella pulmonis DSM 44142, a genome-scale metabolic model of Tsukamurella pulmonis DSM 44142. It holds 72 reactions and 61 genes.
The model file names no subsystems; reactions are grouped by the subsystem or pathway that their identifiers have in BiGG, VMH, KEGG or MetaCyc, so a group may be only a fragment of its pathway.

1. 2hh24dd hydratase
   H2O + 2-Hydroxyhepta-2-4-dienedioate => 2,4-Dihydroxyhept-2-enedioate  (cytosol)
   Genes: WP_068567164.1

2. 2,4-dihydroxyhept-2-ene-1,7-dioic acid aldolase, EC 4.1.2.52
   2,4-Dihydroxyhept-2-enedioate => Pyruvate + Succinic semialdehyde  (cytosol)

3. Methylisocitrate lyase, EC 4.1.3.30
   Methylisocitrate <=> Pyruvate + Succinate  (cytosol)
   Genes: WP_068566346.1

4. 3-(3-hydroxy-phenyl)propionate hydroxylase, EC 1.14.13.127
   3-(3-hydroxy-phenyl)propionate + H+ + Nicotinamide adenine dinucleotide - reduced + O2 => 3-(2,3-Dihydroxyphenyl)propanoate + H2O + Nicotinamide adenine dinucleotide  (cytosol)

5. 2,3-dihydroxypheylpropionate 1,2-dioxygenase, EC 1.13.11.16
   3-(2,3-Dihydroxyphenyl)propanoate + O2 => H+ + 2-Hydroxy-6-oxonona-2,4-diene-1,9-dioate  (cytosol)

6. 2-hydroxy-6-ketonona-2,4-dienedioic acid hydrolase, EC 3.7.1.14
   H2O + 2-Hydroxy-6-oxonona-2,4-diene-1,9-dioate => H+ + 2-Oxopent-4-enoate + Succinate  (cytosol)
   Genes: WP_068567260.1

7. 2-oxopent-4-enoate hydratase, EC 4.2.1.80
   H2O + 2-Oxopent-4-enoate => 4-Hydroxy-2-oxopentanoate  (cytosol)
   Genes: WP_068567164.1

8. 4-hydroxy-2-oxopentanoate aldolase, EC 4.1.3.39
   4-Hydroxy-2-oxopentanoate => Acetaldehyde + Pyruvate  (cytosol)
   Genes: WP_068567166.1

9. Aldehyde dehydrogenase (acetaldehyde, NAD), EC 1.2.1.5
   Acetaldehyde + H2O + Nicotinamide adenine dinucleotide => Acetate + 2 H+ + Nicotinamide adenine dinucleotide - reduced  (cytosol)
   Genes: WP_068564899.1 or WP_068567778.1 or WP_068568620.1

10. Aldehyde dehydrogenase (acetaldehyde, NADP), EC 1.2.1.5
   Acetaldehyde + H2O + Nicotinamide adenine dinucleotide phosphate => Acetate + 2 H+ + Nicotinamide adenine dinucleotide phosphate - reduced  (cytosol)
   Genes: WP_068564899.1

11. 5-dehydro-D-gluconate reductase, EC 1.1.1.69
   5-Dehydro-D-gluconate + H+ + Nicotinamide adenine dinucleotide phosphate - reduced <=> D-Gluconate + Nicotinamide adenine dinucleotide phosphate  (cytosol)
   Genes: WP_068565373.1

12. Gluconokinase, EC 2.7.1.12
   ATP + D-Gluconate => 6-Phospho-D-gluconate + ADP + H+  (cytosol)
   Genes: WP_068535837.1

13. N-acetylglucosamine-6-phosphate deacetylase, EC 3.5.1.25
   N-Acetyl-D-glucosamine 6-phosphate + H2O => Acetate + D-Glucosamine 6-phosphate  (cytosol)
   Genes: WP_068527990.1

14. Glucosamine-6-phosphate deaminase, EC 3.5.99.6
   D-Glucosamine 6-phosphate + H2O => D-Fructose 6-phosphate + Ammonium  (cytosol)
   Genes: WP_068564673.1

15. Mannose-6-phosphate isomerase, EC 5.3.1.8
   D-Mannose 6-phosphate <=> D-Fructose 6-phosphate  (cytosol)
   Genes: WP_068532453.1

16. Alcohol dehydrogenase (methanol), EC 1.1.1.244
   Methanol + Nicotinamide adenine dinucleotide <=> Formaldehyde + H+ + Nicotinamide adenine dinucleotide - reduced  (cytosol)

17. Aldehyde dehydrogenase (propanal, NADP)
   H2O + Nicotinamide adenine dinucleotide phosphate + Propanal => 2 H+ + Nicotinamide adenine dinucleotide phosphate - reduced + Propionate (n-C3:0)  (cytosol)
   Genes: WP_068564899.1

18. Acetate-CoA ligase (ADP-forming), EC 6.2.1.13
   ATP + Coenzyme A + Propionate (n-C3:0) => ADP + Phosphate + Propanoyl-CoA  (cytosol)
   Genes: WP_068564557.1

19. 2-methylcitrate synthase, EC 2.3.3.5
   H2O + Oxaloacetate + Propanoyl-CoA => 2-Methylcitrate + Coenzyme A + H+  (cytosol)

20. Aldehyde dehydrogenase (butanal, NAD)
   Butanal + H2O + Nicotinamide adenine dinucleotide => Butyrate (n-C4:0) + 2 H+ + Nicotinamide adenine dinucleotide - reduced  (cytosol)
   Genes: WP_068567778.1

21. Allantoate amidohydrolase, EC 3.5.3.9
   Allantoate + 2 H+ + 2 H2O => CO2 + 2 Ammonium + (-)-Ureidoglycolate  (cytosol)

22. 3,5-cyclic-nucleotide phosphodiesterase
   H2O + Cyclic diguanosine monophosphate => H+ + 5-Phosphoguanylyl(3->5)guanosine  (cytosol)
   Genes: WP_068532095.1 or WP_068533323.1 or WP_068533751.1 or WP_068536302.1 or WP_068566791.1 or WP_082756404.1

23. D(-)-tartrate dehydratase, EC 4.2.1.81
   D-tartrate => H2O + Oxaloacetate  (cytosol)
   Genes: WP_068532701.1

24. Fructose-1-phosphate kinase, EC 2.7.1.56
   ATP + D-Fructose 1-phosphate => ADP + D-Fructose 1,6-bisphosphate + H+  (cytosol)
   Genes: WP_068563913.1

25. Galactokinase, EC 2.7.1.6
   ATP + D-Galactose <=> ADP + Alpha-D-Galactose 1-phosphate + H+  (cytosol)
   Genes: WP_068568192.1

26. Glucuronate isomerase (D-glucuronate), EC 5.3.1.12
   D-Glucuronate <=> D-Fructuronate  (cytosol)

27. Mannonate oxidoreductase, EC 1.1.1.57
   D-Mannonate + Nicotinamide adenine dinucleotide <=> D-Fructuronate + H+ + Nicotinamide adenine dinucleotide - reduced  (cytosol)
   Genes: WP_068568465.1

28. Hexokinase (D-fructose:ATP), EC 2.7.1.4
   ATP + D-Fructose => ADP + D-Fructose 6-phosphate + H+  (cytosol)
   Genes: WP_068564160.1

29. Hydroxypyruvate isomerase, EC 5.3.1.22
   Hydroxypyruvate <=> 2-Hydroxy-3-oxopropanoate  (cytosol)
   Genes: WP_068566123.1

30. Tartronate semialdehyde reductase, EC 1.1.1.60
   2-Hydroxy-3-oxopropanoate + H+ + Nicotinamide adenine dinucleotide - reduced <=> (R)-Glycerate + Nicotinamide adenine dinucleotide  (cytosol)
   Genes: WP_068566126.1

31. Hydroxypyruvate reductase (NADH), EC 1.1.1.81
   H+ + Hydroxypyruvate + Nicotinamide adenine dinucleotide - reduced => (R)-Glycerate + Nicotinamide adenine dinucleotide  (cytosol)
   Genes: WP_068568169.1

32. B-galactosidase, EC 3.2.1.23
   H2O + Lactose => D-Galactose + D-Glucose  (periplasm)

33. Lactaldehyde dehydrogenase, EC 1.2.1.22
   H2O + L-Lactaldehyde + Nicotinamide adenine dinucleotide => 2 H+ + L-Lactate + Nicotinamide adenine dinucleotide - reduced  (cytosol)
   Genes: WP_068564899.1 or WP_068565774.1 or WP_068567778.1

34. Lacaldehyde reductase (S-propane-1,2-diol forming), EC 1.1.1.77
   H+ + L-Lactaldehyde + Nicotinamide adenine dinucleotide - reduced <=> (S)-Propane-1,2-diol + Nicotinamide adenine dinucleotide  (cytosol)

35. Maltodextrin phosphorylase (maltopentaose), EC 2.4.1.1
   Maltopentaose + Phosphate <=> D-Glucose 1-phosphate + Maltotetraose  (cytosol)

36. Phosphoglucomutase, EC 5.4.2.5
   D-Glucose 1-phosphate <=> D-Glucose 6-phosphate  (cytosol)
   Genes: WP_068529315.1

37. Alpha,alpha-trehalose-phosphate synthase (UDP-forming), EC 2.4.1.15
   D-Glucose 6-phosphate + UDPglucose => H+ + Alpha,alpha'-Trehalose 6-phosphate + UDP  (cytosol)
   Genes: WP_068567000.1

38. Trehalose-6-phosphate hydrolase, EC 3.2.1.93
   H2O + Alpha,alpha'-Trehalose 6-phosphate => D-Glucose 6-phosphate + D-Glucose  (cytosol)
   Genes: WP_068536872.1

39. Trehalose-phosphatase, EC 3.1.3.12
   H2O + Alpha,alpha'-Trehalose 6-phosphate => Phosphate + Trehalose  (cytosol)
   Genes: WP_068567002.1

40. Maltose trehalose isomerase, EC 5.4.99.16
   Trehalose <=> Maltose  (cytosol)

41. Maltodextrin glucosidase (maltotetraose)
   H2O + Maltotetraose => D-Glucose + Maltotriose  (cytosol)

42. Maltodextrin glucosidase (maltotriose), EC 3.2.1.20
   H2O + Maltotriose => D-Glucose + Maltose  (cytosol)

43. Methylmalonyl-CoA mutase, EC 5.4.99.2
   Succinyl-CoA => (R)-Methylmalonyl-CoA  (cytosol)
   Genes: WP_068565323.1 and WP_082756543.1

44. Methylmalonyl-CoA epimerase, EC 5.1.99.1
   (R)-Methylmalonyl-CoA <=> (S)-Methylmalonyl-CoA  (cytosol)
   Genes: WP_068536908.1 or WP_068566747.1

45. D-mannonate hydrolyase, EC 4.2.1.8
   D-Mannonate => 2-Dehydro-3-deoxy-D-gluconate + H2O  (cytosol)

46. 2-dehydro-3-deoxygluconokinase, EC 2.7.1.45
   2-Dehydro-3-deoxy-D-gluconate + ATP => 2-Dehydro-3-deoxy-D-gluconate 6-phosphate + ADP + H+  (cytosol)

47. Ring 1,2-phenylacetyl-CoA epoxidase (NADPH)
   H+ + Nicotinamide adenine dinucleotide phosphate - reduced + O2 + Phenylacetyl-CoA => H2O + Nicotinamide adenine dinucleotide phosphate + Ring 1,2-epoxyphenylacetyl-CoA  (cytosol)

48. Ring 1,2-epoxyphenylacetyl-CoA isomerase (oxepin-CoA forming)
   Ring 1,2-epoxyphenylacetyl-CoA <=> 2-oxepin-2(3H)-ylideneacetyl-CoA  (cytosol)
   Genes: WP_068567403.1

49. Oxepin-CoA hydrolase/ 3-oxo-5,6-dehydrosuberyl-CoA semialdehyde dehydrogenase (NADP+)
   2-oxepin-2(3H)-ylideneacetyl-CoA + 2 H2O + Nicotinamide adenine dinucleotide phosphate => 3-oxo-5,6-dehydrosuberyl-CoA + 2 H+ + Nicotinamide adenine dinucleotide phosphate - reduced  (cytosol)
   Genes: WP_068564550.1

50. 3-oxo-5,6-dehydrosuberyl-CoA thiolase, EC 2.3.1.223
   3-oxo-5,6-dehydrosuberyl-CoA + Coenzyme A => 2,3-dehydroadipyl-CoA + Acetyl-CoA  (cytosol)
   Genes: WP_068565565.1 and WP_068567403.1

51. 2,3-dehydroadipyl-CoA hydratase, EC 4.2.1.17
   2,3-dehydroadipyl-CoA + H2O <=> (3S)-3-Hydroxyadipyl-CoA  (cytosol)
   Genes: WP_068567228.1

52. 3-hydroxyadipyl-CoA dehydrogenase (NAD+), EC 1.1.1.35
   (3S)-3-Hydroxyadipyl-CoA + Nicotinamide adenine dinucleotide <=> H+ + Nicotinamide adenine dinucleotide - reduced + 3-Oxoadipyl-CoA  (cytosol)
   Genes: WP_068567488.1

53. Phosphoglycolate phosphatase, EC 3.1.3.18
   2-Phosphoglycolate + H2O => Glycolate + Phosphate  (cytosol)
   Genes: WP_082756720.1

54. Glycolate oxidase
   Glycolate + Ubiquinone-8 => Glyoxylate + Ubiquinol-8  (cytosol)
   Genes: WP_068563899.1

55. Glycolate oxidase
   Glycolate + Menaquinone 8 => Glyoxylate + Menaquinol 8  (cytosol)
   Genes: WP_068563899.1

56. Glycolate oxidase
   2-Demethylmenaquinone 8 + Glycolate => 2-Demethylmenaquinol 8 + Glyoxylate  (cytosol)
   Genes: WP_068563899.1

57. Phosphomannomutase, EC 5.4.2.8
   D-Mannose 1-phosphate <=> D-Mannose 6-phosphate  (cytosol)
   Genes: WP_068528575.1 or WP_068566470.1 or WP_068568177.1

58. Mannose 6-phosphate phosphatase
   H2O + D-Mannose 6-phosphate => D-Mannose + Phosphate  (cytosol)
   Genes: WP_068567684.1

59. Hexokinase (D-mannose:ATP), EC 2.7.1.7
   ATP + D-Mannose => ADP + H+ + D-Mannose 6-phosphate  (cytosol)

60. Phosphopentomutase 2 (deoxyribose), EC 5.4.2.7
   2-Deoxy-D-ribose 1-phosphate <=> 2-Deoxy-D-ribose 5-phosphate  (cytosol)

61. Deoxyribose-phosphate aldolase, EC 4.1.2.4
   2-Deoxy-D-ribose 5-phosphate => Acetaldehyde + Glyceraldehyde 3-phosphate  (cytosol)
   Genes: WP_068567407.1

62. Ribokinase, EC 2.7.1.15
   ATP + D-Ribose => ADP + H+ + Alpha-D-Ribose 5-phosphate  (cytosol)
   Genes: WP_068565881.1 or WP_082756651.1

63. Taurine dioxygenase, EC 1.14.11.17
   2-Oxoglutarate + O2 + Taurine => Aminoacetaldehyde + CO2 + H+ + Sulfite + Succinate  (cytosol)
   Genes: WP_068568311.1

64. UDPglucose 4-epimerase, EC 5.1.3.2
   UDPglucose <=> UDPgalactose  (cytosol)
   Genes: WP_068527651.1 or WP_068531895.1 or WP_068536551.1 or WP_068565571.1 or WP_068566988.1

65. 3-methyl-2-oxobutanoate dehydrogenase (ferredoxin)
   3-Methyl-2-oxobutanoate + Coenzyme A + Ferredoxin (oxidized form 4:2) <=> CO2 + H+ + Isobutyryl-CoA + Ferredoxin (reduced form 4:2)  (cytosol)

66. 3-methyl-2-oxopentanoate dehydrogenase (ferredoxin)
   (S)-3-Methyl-2-oxopentanoate + Coenzyme A + Ferredoxin (oxidized form 4:2) <=> CO2 + H+ + 2-Methylbutanoyl-CoA + Ferredoxin (reduced form 4:2)  (cytosol)

67. Xylose isomerase, EC 5.3.1.5
   D-Xylose <=> D-Xylulose  (cytosol)

68. Xylulokinase, EC 2.7.1.17
   ATP + D-Xylulose => ADP + H+ + D-Xylulose 5-phosphate  (cytosol)
   Genes: WP_068568901.1

69. Formyl-CoA Transferase, EC 2.8.3.16
   Formyl-CoA + Oxalate <=> Formate + Oxalyl-CoA  (cytosol)
   Genes: WP_068568666.1

70. Oxalyl-CoA decarboxylase, EC 4.1.1.8
   H+ + Oxalyl-CoA => CO2 + Formyl-CoA  (cytosol)

71. Glycerol-3-phosphatase, EC 3.1.3.21
   Glycerol 3-phosphate + H2O => Glycerol + Phosphate  (cytosol)
   Genes: WP_068566566.1

72. Glycerol kinase, EC 2.7.1.30
   ATP + Glycerol => ADP + Glycerol 3-phosphate + H+  (cytosol)
   Genes: WP_068568057.1 or WP_068568197.1